A KEGG organism pathway
Organism: Lonsdalea britannica (Prokaryotes > Bacteria > Enterobacteria > Lonsdalea)
Genes are placed on KEGG's reference pathway by orthology. The organism may not use every step.

Genes
  CKQ53_00930: 16S ribosomal RNA [K01977]
  CKQ53_01685: 16S ribosomal RNA [K01977]
  CKQ53_03325: 16S ribosomal RNA [K01977]
  CKQ53_04320: 16S ribosomal RNA [K01977]
  CKQ53_04990: 16S ribosomal RNA [K01977]
  CKQ53_06105: 16S ribosomal RNA [K01977]
  CKQ53_06300: 16S ribosomal RNA [K01977]
  CKQ53_00920: 23S ribosomal RNA [K01980]
  CKQ53_01670: 23S ribosomal RNA [K01980]
  CKQ53_03310: 23S ribosomal RNA [K01980]
  CKQ53_04310: 23S ribosomal RNA [K01980]
  CKQ53_04980: 23S ribosomal RNA [K01980]
  CKQ53_06115: 23S ribosomal RNA [K01980]
  CKQ53_06315: 23S ribosomal RNA [K01980]
  rrf (CKQ53_00915): 5S ribosomal RNA [K01985]
  rrf (CKQ53_01655): 5S ribosomal RNA [K01985]
  rrf (CKQ53_01665): 5S ribosomal RNA [K01985]
  rrf (CKQ53_03305): 5S ribosomal RNA [K01985]
  rrf (CKQ53_04305): 5S ribosomal RNA [K01985]
  rrf (CKQ53_04975): 5S ribosomal RNA [K01985]
  rrf (CKQ53_06120): 5S ribosomal RNA [K01985]
  rrf (CKQ53_06320): 5S ribosomal RNA [K01985]
  CKQ53_15240: 30S ribosomal protein S1 [K02945]
  rpsB (CKQ53_09180): 30S ribosomal protein S2 [K02967]
  CKQ53_03500: 30S ribosomal protein S3 [K02982]
  CKQ53_03410: 30S ribosomal protein S4 [K02986]
  rpsE (CKQ53_03445): 30S ribosomal protein S5 [K02988]
  CKQ53_02020: 30S ribosomal protein S6 [K02990]
  CKQ53_03560: 30S ribosomal protein S7 [K02992]
  rpsH (CKQ53_03460): 30S ribosomal protein S8 [K02994]
  CKQ53_06685: 30S ribosomal protein S9 [K02996]
  CKQ53_03535: 30S ribosomal protein S10 [K02946]
  CKQ53_03415: 30S ribosomal protein S11 [K02948]
  CKQ53_03565: 30S ribosomal protein S12 [K02950]
  CKQ53_03420: 30S ribosomal protein S13 [K02952]
  CKQ53_03465: 30S ribosomal protein S14 [K02954]
  CKQ53_07950: 30S ribosomal protein S15 [K02956]
  CKQ53_01070: 30S ribosomal protein S16 [K02959]
  rpsQ (CKQ53_03485): 30S ribosomal protein S17 [K02961]
  rpsR (CKQ53_02010): 30S ribosomal protein S18 [K02963]
  CKQ53_03510: 30S ribosomal protein S19 [K02965]
  CKQ53_02725: 30S ribosomal protein S20 [K02968]
  CKQ53_07815: 30S ribosomal protein S21 [K02970]
  CKQ53_06185: 50S ribosomal protein L1 [K02863]
  CKQ53_03515: 50S ribosomal protein L2 [K02886]
  CKQ53_03530: 50S ribosomal protein L3 [K02906]
  CKQ53_03525: 50S ribosomal protein L4 [K02926]
  CKQ53_03470: 50S ribosomal protein L5 [K02931]
  CKQ53_03455: 50S ribosomal protein L6 [K02933]
  CKQ53_02005: 50S ribosomal protein L9 [K02939]
  CKQ53_06190: 50S ribosomal protein L10 [K02864]
  rplK (CKQ53_06180): 50S ribosomal protein L11 [K02867]
  CKQ53_06195: 50S ribosomal protein L7/L12 [K02935]
  CKQ53_06680: 50S ribosomal protein L13 [K02871]
  CKQ53_03480: 50S ribosomal protein L14 [K02874]
  CKQ53_03435: 50S ribosomal protein L15 [K02876]
  CKQ53_03495: 50S ribosomal protein L16 [K02878]
  rplQ (CKQ53_03400): 50S ribosomal protein L17 [K02879]
  CKQ53_03450: 50S ribosomal protein L18 [K02881]
  rplS (CKQ53_01055): 50S ribosomal protein L19 [K02884]
  CKQ53_14595: 50S ribosomal protein L20 [K02887]
  rplU (CKQ53_07855): 50S ribosomal protein L21 [K02888]
  rplV (CKQ53_03505): 50S ribosomal protein L22 [K02890]
  CKQ53_03520: 50S ribosomal protein L23 [K02892]
  CKQ53_03475: 50S ribosomal protein L24 [K02895]
  CKQ53_15680: 50S ribosomal protein L25 [K02897]
  CKQ53_07860: 50S ribosomal protein L27 [K02899]
  CKQ53_05835: 50S ribosomal protein L28 [K02902]
  CKQ53_03490: 50S ribosomal protein L29 [K02904]
  CKQ53_03440: 50S ribosomal protein L30 [K02907]
  CKQ53_04370: 50S ribosomal protein L31 [K02909]
  CKQ53_09805: type B 50S ribosomal protein L31 [K02909]
  CKQ53_12205: 50S ribosomal protein L32 [K02911]
  rpmG (CKQ53_05840): 50S ribosomal protein L33 [K02913]
  rpmH (CKQ53_05345): 50S ribosomal protein L34 [K02914]
  CKQ53_14600: 50S ribosomal protein L35 [K02916]
  CKQ53_03425: 50S ribosomal protein L36 [K02919]
  CKQ53_09800: 50S ribosomal protein L36 [K02919]

Name of this pathway: Ribosome - Lonsdalea britannica
KEGG pathway lbq03010
Class: Genetic Information Processing > Translation
